L-arginine degradation via ADI pathway in Anaerococcus nagyae

Class: Amino-acid degradation. Proteins placed by automatic annotation (unreviewed entries).

Sub-pathway: carbamoyl phosphate from L-arginine
Step 1 of 2: arginine deiminase (EC 3.5.3.6). Genes: arcA (DXA39_01370, A0A3E2TL79)
  L-arginine + H2O = L-citrulline + NH4(+) [RHEA:19597]
